A KEGG organism pathway
Organism: Xanthomonas translucens pv. undulosa (Prokaryotes > Bacteria > other Gammaproteobacteria > Xanthomonas)
The steps and any description are KEGG's general ones. This genome's genes are matched to them by orthology.

Reactions:
di-trans,poly-cis-Undecaprenyl diphosphate => di-trans,poly-cis-Undecaprenyl phosphate. di-trans,poly-cis-Undecaprenyl diphosphate + H2O <=> di-trans,poly-cis-Undecaprenyl phosphate + Orthophosphate (R05627, EC 3.6.1.27). Catalysed by undecaprenyl-diphosphatase: FD63_00970; undecaprenyl-diphosphatase: FD63_04175.

Name of this pathway: Teichoic acid biosynthesis - Xanthomonas translucens pv. undulosa
KEGG pathway xtn00552
Class: Metabolism > Glycan biosynthesis and metabolism
